RNA processing > RNA modification > mRNA methylation > adenosine N6-methylation > E3 ubiquitin ligase (HAKAI)
Physcomitrium patens, MapMan bin assignment (MapMan store resource 542)

Identifier: 16.2.5.1.2
Parent bin: RNA processing > RNA modification > mRNA methylation > adenosine N6-methylation

Genes assigned to this bin (3):
- pp3c20_10060v3.1
- pp3c23_4130v3.1
- pp3c8_18230v3.1
